AGORA2 Atopobium rimae ATCC 49626: Glycerophospholipid metabolism
Organism: Atopobium rimae ATCC 49626
125 reactions and 17 genes.

1. 14-methyl-hexa-decanoyl-ACP[acyl-carrier-protein] transferase (AIHPDCOATA), EC 2.3.1.180
   14-methyl-hexa-decanoyl-ACP + CoA ⇌ acyl carrier protein + fa12coa,Anteiso-C17:0 CoA Anteisoheptadecanoyl-CoA  (cytosol)
   MetaNetX MNXR53361

2. 2-methylbutanoyl-CoA[acyl-carrier-protein] transferase (2MBCOATA), EC 2.3.1.180
   2-methylbutanoyl-CoA(4-) + acyl carrier protein ⇌ 2-methylbutanoyl-ACP,2-methylbutyryl-ACP + CoA  (cytosol)
   MetaNetX MNXR53357

3. 15-methyl-hexa-decanoyl-ACP[acyl-carrier-protein] transferase (IHPDCOATA), EC 2.3.1.180
   15-methyl-hexa-decanoyl-ACP + CoA ⇌ acyl carrier protein + fa11coa, Iso-C17:0 CoA Isoheptadecanoyl-CoA  (cytosol)
   MetaNetX MNXR53363

4. 3-methylbutanoyl-CoA[acyl-carrier-protein] transferase (IVCOATA), EC 2.3.1.180
   acyl carrier protein + Isovaleryl-CoA ⇌ 3-methylbutanoyl-ACP,isovaleryl-ACP + CoA  (cytosol)
   MetaNetX MNXR53358

5. Malonyl CoAacyl carrier protein S malonyltransferase (MACPMT)
   acyl carrier protein + Malonyl-CoA → CoA + Malonyl-[acyl-carrier protein]  (cytosol)

6. isoheptadecanoyl-1-acylglycerol-3-phosphate O-acyltransferase (ACOAAGPATI17), EC 2.3.1.51
   1-isoheptadecanoyl-sn-glycerol 3-phosphate (15-methyl-hexadecanoyl, iso-C17) + fa11coa, Iso-C17:0 CoA Isoheptadecanoyl-CoA → CoA + 1,2-diisoheptadecanoyl-sn-glycerol 3-phosphate (15-methyl-hexadecanoyl, iso-C17)  (cytosol)
   MetaNetX MNXR28672

7. isoheptadecanoyl-phosphatidate cytidylyltransferase (DASYNI17), EC 2.7.7.41
   CTP + H+ + 1,2-diisoheptadecanoyl-sn-glycerol 3-phosphate (15-methyl-hexadecanoyl, iso-C17) → CDP-1,2-diisoheptadecanoylglycerol (15-methyl-hexadecanoyl, iso-C17) + Diphosphate  (cytosol)
   Genes: g.2245.peg.503
   MetaNetX MNXR80501

8. isoheptadecanoyl-CDPdiacylglycerolsn-glycerol-3-phosphate 3-phosphatidyltransferase (PGSAI17), EC 2.7.8.5
   CDP-1,2-diisoheptadecanoylglycerol (15-methyl-hexadecanoyl, iso-C17) + Glycerol 3-phosphate → CMP + H+ + Phosphatidylglycerophosphate (15-methyl-hexadecanoyl, iso-C17)  (cytosol)
   Genes: g.2245.peg.728 or g.2245.peg.500
   MetaNetX MNXR28716

9. isoheptadecanoyl-Phosphatidylglycerophosphate phosphohydrolase (PGPPI17), EC 3.1.3.27
   H2O + Phosphatidylglycerophosphate (15-methyl-hexadecanoyl, iso-C17) → Phosphatidylglycerol (15-methyl-hexadecanoyl, iso-C17) + phosphate  (cytosol)
   MetaNetX MNXR28722

10. isoheptadecanoyl-cardiolipin synthase (CLPNSI17), EC 2.7.8.-
   2 Phosphatidylglycerol (15-methyl-hexadecanoyl, iso-C17) ⇌ cardiolipin (15-methyl-hexadecanoyl, iso-C17) + Glycerol  (cytosol)
   MetaNetX MNXR80556

11. stearoyl-cardiolipin synthase (CLPNS180), EC 2.7.8.-
   2 Phosphatidylglycerol (dioctadecanoyl, n-C18:0) ⇌ cardiolipin (tetraoctadecanoyl, n-C18:0) + Glycerol  (cytosol)
   MetaNetX MNXR80555

12. anteisoheptadecanoyl-cardiolipin synthase (CLPNSAI17), EC 2.7.8.-
   2 Phosphatidylglycerol (14-methyl-hexadecanoyl, anteiso-C17) ⇌ cardiolipin (14-methyl-hexadecanoyl, anteiso-C17) + Glycerol  (cytosol)
   MetaNetX MNXR80557

13. Glycerol dehydrogenase (GLYCDx), EC 1.1.1.6
   Glycerol + NAD+ → glycerone + H+ + NADH  (cytosol)
   Genes: (g.2245.peg.1088 or g.2245.peg.721 or g.2245.peg.663) or (g.2245.peg.663 or g.2245.peg.721 or g.2245.peg.1088)
   MetaNetX MNXR69172

14. dihydroxyacetone kinase (DHAK), EC 2.7.1.29
   ATP + glycerone → ADP + Dihydroxyacetone phosphate + H+  (cytosol)
   Genes: g.2245.peg.566
   MetaNetX MNXR1537

15. Glycerol-3-Phosphate Dehydrogenase (NAD) (G3PD1), EC 1.1.1.94
   Glycerol 3-phosphate + NAD+ ⇌ Dihydroxyacetone phosphate + H+ + NADH  (cytosol)
   Genes: g.2245.peg.354 or g.2245.peg.354
   MetaNetX MNXR2438

16. Glycerol Kinase (GLYK), EC 2.7.1.30
   ATP + Glycerol → ADP + Glycerol 3-phosphate + H+  (cytosol)
   Genes: g.2245.peg.1434
   Rhea 21647; KEGG R00847; MetaNetX MNXR100348

17. glycerol-3-phosphate acyltransferase (C12:0) (G3PAT120), EC 2.3.1.15
   Dodecanoyl-ACP (n-C12:0ACP) + Glycerol 3-phosphate → 1-acyl-sn-glycerol 3-phosphate(2-) + acyl carrier protein  (cytosol)
   Genes: g.2245.peg.447 and g.2245.peg.730
   MetaNetX MNXR55513

18. Lysophospholipase L1 (2-acylglycerophosphotidate, n-C12:0) (LPLIPAL1A120), EC 3.1.1.5
   1-acyl-sn-glycerol 3-phosphate(2-) + H2O → laurate + Glycerol 3-phosphate + H+  (cytosol)
   Genes: g.2245.peg.1449
   MetaNetX MNXR3269

19. glycerol-3-phosphate acyltransferase (C14:0) (G3PAT140), EC 2.3.1.15
   Glycerol 3-phosphate + Myristoyl-ACP (n-C14:0ACP) → 1-tetradecanoyl-sn-glycerol 3-phosphate + acyl carrier protein  (cytosol)
   Genes: g.2245.peg.730 and g.2245.peg.447
   MetaNetX MNXR69065

20. Lysophospholipase L1 (2-acylglycerophosphotidate, n-C14:0) (LPLIPAL1A140), EC 3.1.1.5
   1-tetradecanoyl-sn-glycerol 3-phosphate + H2O → Glycerol 3-phosphate + H+ + tetradecanoate (n-C14:0)  (cytosol)
   Genes: g.2245.peg.1449
   MetaNetX MNXR3270

21. glycerol-3-phosphate acyltransferase (C14:1) (G3PAT141), EC 2.3.1.15
   Glycerol 3-phosphate + cis-tetradec-7-enoyl-[acyl-carrier protein] (n-C14:1) → 1-tetradec-7-enoyl-sn-glycerol 3-phosphate + acyl carrier protein  (cytosol)
   Genes: g.2245.peg.730 and g.2245.peg.447
   MetaNetX MNXR69066

22. Lysophospholipase L1 (2-acylglycerophosphotidate, n-C14:1) (LPLIPAL1A141), EC 3.1.1.5
   1-tetradec-7-enoyl-sn-glycerol 3-phosphate + H2O → Glycerol 3-phosphate + H+ + tetradecenoate (n-C14:1)  (cytosol)
   Genes: g.2245.peg.1449
   MetaNetX MNXR69333

23. glycerol-3-phosphate acyltransferase (C16:0) (G3PAT160), EC 2.3.1.15
   Glycerol 3-phosphate + Palmitoyl-ACP (n-C16:0ACP) → 1-hexadecanoyl-sn-glycerol 3-phosphate + acyl carrier protein  (cytosol)
   Genes: g.2245.peg.447 and g.2245.peg.730
   MetaNetX MNXR69067

24. Lysophospholipase L1 (2-acylglycerophosphotidate, n-C16:0) (LPLIPAL1A160), EC 3.1.1.5
   1-hexadecanoyl-sn-glycerol 3-phosphate + H2O → Glycerol 3-phosphate + H+ + Hexadecanoate (n-C16:0)  (cytosol)
   Genes: g.2245.peg.1449
   MetaNetX MNXR69334

25. glycerol-3-phosphate acyltransferase (C16:1) (G3PAT161), EC 2.3.1.15
   Glycerol 3-phosphate + cis-hexadec-9-enoyl-[acyl-carrier protein] (n-C16:1) → 1-hexadec-9-enoyl-sn-glycerol 3-phosphate + acyl carrier protein  (cytosol)
   Genes: g.2245.peg.447 and g.2245.peg.730
   MetaNetX MNXR82925

26. Lysophospholipase L1 (2-acylglycerophosphotidate, n-C16:1) (LPLIPAL1A161), EC 3.1.1.5
   1-hexadec-9-enoyl-sn-glycerol 3-phosphate + H2O → Glycerol 3-phosphate + H+ + Hexadecenoate (n-C16:1)  (cytosol)
   Genes: g.2245.peg.1449
   MetaNetX MNXR80380

27. glycerol-3-phosphate acyltransferase (C18:0) (G3PAT180), EC 2.3.1.15
   Glycerol 3-phosphate + Octadecanoyl-ACP (n-C18:0ACP) → 1-octadecanoyl-sn-glycerol 3-phosphate + acyl carrier protein  (cytosol)
   Genes: g.2245.peg.730 and g.2245.peg.447
   MetaNetX MNXR82926

28. 1-octadecanoyl-sn-glycerol 3-phosphate O-acyltransferase (n-C18:0) (AGPAT180), EC 2.3.1.51
   1-octadecanoyl-sn-glycerol 3-phosphate + Octadecanoyl-ACP (n-C18:0ACP) → acyl carrier protein + 1,2-dioctadecanoyl-sn-glycerol 3-phosphate  (cytosol)
   MetaNetX MNXR81586

29. CDP-diacylglycerol synthetase (n-C18:0) (DASYN180), EC 2.7.7.41
   CTP + H+ + 1,2-dioctadecanoyl-sn-glycerol 3-phosphate → CDP-1,2-dioctadecanoylglycerol + Diphosphate  (cytosol)
   Genes: g.2245.peg.503
   MetaNetX MNXR82154

30. Phosphatidylglycerol synthase (n-C18:0) (PGSA180), EC 2.7.8.5
   CDP-1,2-dioctadecanoylglycerol + Glycerol 3-phosphate → CMP + H+ + Phosphatidylglycerophosphate (dioctadecanoyl, n-C18:0)  (cytosol)
   Genes: g.2245.peg.500 or g.2245.peg.728
   MetaNetX MNXR69698

31. phosphatidylglycerol phosphate phosphatase (n-C18:0) (PGPP180), EC 3.1.3.27
   H2O + Phosphatidylglycerophosphate (dioctadecanoyl, n-C18:0) → Phosphatidylglycerol (dioctadecanoyl, n-C18:0) + phosphate  (cytosol)
   MetaNetX MNXR69686

32. Phosphatidylserine syntase (n-C18:0) (PSSA180), EC 2.7.8.8
   CDP-1,2-dioctadecanoylglycerol + L-serine → CMP + H+ + phosphatidylserine (dioctadecanoyl, n-C18:0)  (cytosol)
   MetaNetX MNXR69817

33. Phosphatidylserine decarboxylase (n-C18:0) (PSD180), EC 4.1.1.65
   H+ + phosphatidylserine (dioctadecanoyl, n-C18:0) → CO2 + phosphatidylethanolamine (dioctadecanoyl, n-C18:0)  (cytosol)
   MetaNetX MNXR69806

34. Lysophospholipase L1 (2-acylglycerophosphotidate, n-C18:0) (LPLIPAL1A180), EC 3.1.1.5
   1-octadecanoyl-sn-glycerol 3-phosphate + H2O → Glycerol 3-phosphate + H+ + octadecanoate (n-C18:0)  (cytosol)
   Genes: g.2245.peg.1449
   MetaNetX MNXR69336

35. glycerol-3-phosphate acyltransferase (C18:1) (G3PAT181), EC 2.3.1.15
   Glycerol 3-phosphate + cis-octadec-11-enoyl-[acyl-carrier protein] (n-C18:1) → 1-octadec-11-enoyl-sn-glycerol 3-phosphate + acyl carrier protein  (cytosol)
   Genes: g.2245.peg.447 and g.2245.peg.730
   MetaNetX MNXR82928

36. Lysophospholipase L1 (2-acylglycerophosphotidate, n-C18:1) (LPLIPAL1A181), EC 3.1.1.5
   1-octadec-11-enoyl-sn-glycerol 3-phosphate + H2O → Glycerol 3-phosphate + H+ + octadecenoate (n-C18:1)  (cytosol)
   Genes: g.2245.peg.1449
   MetaNetX MNXR69337

37. anteisopentadecanoyl-glycerol-3-phosphate O-acyltransferase (G3PATAI15), EC 2.3.1.15
   fa4coa,Anteiso-C15:0 CoA Anteisopentadecanoyl-CoA + Glycerol 3-phosphate + H+ → 1-anteisopentadecanoyl-sn-glycerol 3-phosphate (12-methyl-tetradecanoyl, anteiso-C15) + CoA  (cytosol)
   Genes: g.2245.peg.730 and g.2245.peg.447
   MetaNetX MNXR28666

38. anteisoheptadecanoyl-glycerol-3-phosphate O-acyltransferase (G3PATAI17), EC 2.3.1.15
   fa12coa,Anteiso-C17:0 CoA Anteisoheptadecanoyl-CoA + Glycerol 3-phosphate → 1-anteisoheptadecanoyl-sn-glycerol 3-phosphate (14-methyl-hexadecanoyl, anteiso-C17) + CoA  (cytosol)
   Genes: g.2245.peg.730 and g.2245.peg.447
   MetaNetX MNXR28663

39. anteisoheptadecanoyl-1-acylglycerol-3-phosphate O-acyltransferase (ACOAAGPATAI17), EC 2.3.1.51
   1-anteisoheptadecanoyl-sn-glycerol 3-phosphate (14-methyl-hexadecanoyl, anteiso-C17) + fa12coa,Anteiso-C17:0 CoA Anteisoheptadecanoyl-CoA → CoA + 1,2-dianteisoheptadecanoyl-sn-glycerol 3-phosphate (14-methyl-hexadecanoyl, anteiso-C17)  (cytosol)
   MetaNetX MNXR28671

40. anteisoheptadecanoyl-phosphatidate cytidylyltransferase (DASYNAI17), EC 2.7.7.41
   CTP + H+ + 1,2-dianteisoheptadecanoyl-sn-glycerol 3-phosphate (14-methyl-hexadecanoyl, anteiso-C17) → CDP-1,2-dianteisoheptadecanoylglycerol (14-methyl-hexadecanoyl, anteiso-C17) + Diphosphate  (cytosol)
   Genes: g.2245.peg.503
   MetaNetX MNXR80502

41. anteisoheptadecanoyl-CDPdiacylglycerolsn-glycerol-3-phosphate 3-phosphatidyltransferase (PGSAAI17), EC 2.7.8.5
   CDP-1,2-dianteisoheptadecanoylglycerol (14-methyl-hexadecanoyl, anteiso-C17) + Glycerol 3-phosphate → CMP + H+ + Phosphatidylglycerophosphate (14-methyl-hexadecanoyl, anteiso-C17)  (cytosol)
   Genes: g.2245.peg.500 or g.2245.peg.728
   MetaNetX MNXR28717

42. anteisoheptadecanoyl-Phosphatidylglycerophosphate phosphohydrolase (PGPPAI17), EC 3.1.3.27
   H2O + Phosphatidylglycerophosphate (14-methyl-hexadecanoyl, anteiso-C17) → Phosphatidylglycerol (14-methyl-hexadecanoyl, anteiso-C17) + phosphate  (cytosol)
   MetaNetX MNXR28723

43. anteisoheptadecanoyl-CDPdiacylglycerol-serine O-phosphatidyltransferase (PSSAAI17), EC 2.7.8.8
   CDP-1,2-dianteisoheptadecanoylglycerol (14-methyl-hexadecanoyl, anteiso-C17) + L-serine → CMP + H+ + Phosphatidylserine (14-methyl-hexadecanoyl, anteiso-C17)  (cytosol)
   MetaNetX MNXR28684

44. anteisoheptadecanoyl-phosphatidylserine decarboxylase (PSDAI17), EC 4.1.1.65
   H+ + Phosphatidylserine (14-methyl-hexadecanoyl, anteiso-C17) → CO2 + Phosphatidylethanolamine (14-methyl-hexadecanoyl, anteiso-C17)  (cytosol)
   MetaNetX MNXR28690

45. isotetradecanoyl-glycerol-3-phosphate O-acyltransferase (G3PATI14), EC 2.3.1.15
   Glycerol 3-phosphate + H+ + fa1coa,Iso-C14:0 CoA Isotetradecanoyl-CoA → 1-isotetradecanoyl-sn-glycerol 3-phosphate (12-methyl-tridecanoyl, iso-C14) + CoA  (cytosol)
   Genes: g.2245.peg.447 and g.2245.peg.730
   MetaNetX MNXR28664

46. isopentadecanoyl-glycerol-3-phosphate O-acyltransferase (G3PATI15), EC 2.3.1.15
   Glycerol 3-phosphate + H+ + fa3coa,Iso-C15:0 CoA Isopentadecanoyl-CoA → 1-isopentadecanoyl-sn-glycerol 3-phosphate (13-methyl-tetradecanoyl, iso-C15) + CoA  (cytosol)
   Genes: g.2245.peg.730 and g.2245.peg.447
   MetaNetX MNXR28665

47. isohexadecanoyl-glycerol-3-phosphate O-acyltransferase (G3PATI16), EC 2.3.1.15
   Glycerol 3-phosphate + H+ + fa6coa,Iso-C16:0 CoA Isohexadecanoyl-CoA → 1-isohexadecanoyl-sn-glycerol 3-phosphate (14-methyl-pentadecanoyl, iso-C16) + CoA  (cytosol)
   Genes: g.2245.peg.730 and g.2245.peg.447
   MetaNetX MNXR28667

48. isoheptadecanoyl-glycerol-3-phosphate O-acyltransferase (G3PATI17), EC 2.3.1.15
   Glycerol 3-phosphate + fa11coa, Iso-C17:0 CoA Isoheptadecanoyl-CoA → 1-isoheptadecanoyl-sn-glycerol 3-phosphate (15-methyl-hexadecanoyl, iso-C17) + CoA  (cytosol)
   Genes: g.2245.peg.447 and g.2245.peg.730
   MetaNetX MNXR28662

49. glycerol-3-phosphate cytidylyltransferase (G3PCT), EC 2.7.7.39
   CTP + Glycerol 3-phosphate + H+ → CDPglycerol + Diphosphate  (cytosol)
   Genes: g.2245.peg.244
   MetaNetX MNXR99874

50. glycerol-3-phosphate dehydrogenase (NADP) (G3PD2), EC 1.1.1.94
   Glycerol 3-phosphate + NADP+ → Dihydroxyacetone phosphate + H+ + NADPH  (cytosol)
   Genes: g.2245.peg.354 or g.2245.peg.354
   Rhea 11099; KEGG R00844; MetaNetX MNXR99877

51. glycerol 3 phosphate dehydrogenase FAD irreversible (G3PD8i)
   FAD + Glycerol 3-phosphate → Dihydroxyacetone phosphate + FADH2  (cytosol)
   Genes: g.2245.peg.641

52. Phosphatidylglycerol synthase (n-C12:0) (PGSA120), EC 2.7.8.5
   CDP-1,2-didodecanoylglycerol + Glycerol 3-phosphate → CMP + H+ + Phosphatidylglycerophosphate (didodecanoyl, n-C12:0)  (cytosol)
   Genes: g.2245.peg.728 or g.2245.peg.500
   MetaNetX MNXR69692

53. Phosphatidylglycerol synthase (n-C14:0) (PGSA140), EC 2.7.8.5
   CDP-1,2-ditetradecanoylglycerol + Glycerol 3-phosphate → CMP + H+ + Phosphatidylglycerophosphate (ditetradecanoyl, n-C14:0)  (cytosol)
   Genes: g.2245.peg.728 or g.2245.peg.500
   MetaNetX MNXR69693

54. Phosphatidylglycerol synthase (n-C14:1) (PGSA141), EC 2.7.8.5
   CDP-1,2-ditetradec-7-enoylglycerol + Glycerol 3-phosphate → CMP + H+ + Phosphatidylglycerophosphate (ditetradec-7-enoyl, n-C14:1)  (cytosol)
   Genes: g.2245.peg.500 or g.2245.peg.728
   MetaNetX MNXR69694

55. Phosphatidylglycerol synthase (n-C16:0) (PGSA160), EC 2.7.8.5
   CDP-1,2-dihexadecanoylglycerol + Glycerol 3-phosphate → CMP + H+ + Phosphatidylglycerophosphate (dihexadecanoyl, n-C16:0)  (cytosol)
   Genes: g.2245.peg.728 or g.2245.peg.500
   MetaNetX MNXR69695

56. Phosphatidylglycerol synthase (n-C16:1) (PGSA161), EC 2.7.8.5
   CDP-1,2-dihexadec-9-enoylglycerol + Glycerol 3-phosphate → CMP + H+ + Phosphatidylglycerophosphate (dihexadec-9-enoyl, n-C16:1)  (cytosol)
   Genes: g.2245.peg.500 or g.2245.peg.728
   MetaNetX MNXR69697

57. Phosphatidylglycerol synthase (n-C18:1) (PGSA181), EC 2.7.8.5
   CDP-1,2-dioctadec-11-enoylglycerol + Glycerol 3-phosphate → CMP + H+ + Phosphatidylglycerophosphate (dioctadec-11-enoyl, n-C18:1)  (cytosol)
   Genes: g.2245.peg.728 or g.2245.peg.500
   MetaNetX MNXR69699

58. anteisopentadecanoyl-CDPdiacylglycerolsn-glycerol-3-phosphate 3-phosphatidyltransferase (PGSAAI15), EC 2.7.8.5
   CDP-1,2-dianteisopentadecanoylglycerol (12-methyl-tetradecanoyl, anteiso-C15) + Glycerol 3-phosphate → CMP + H+ + Phosphatidylglycerophosphate (12-methyl-tetradecanoyl, anteiso-C15)  (cytosol)
   Genes: g.2245.peg.728 or g.2245.peg.500
   MetaNetX MNXR28720

59. isotetradecanoyl-CDPdiacylglycerolsn-glycerol-3-phosphate 3-phosphatidyltransferase (PGSAI14), EC 2.7.8.5
   CDP-1,2-diisotetradecanoylglycerol (12-methyl-tridecanoyl, iso-C14) + Glycerol 3-phosphate → CMP + H+ + Phosphatidylglycerophosphate (12-methyltridecanoyl, iso-C14)  (cytosol)
   Genes: g.2245.peg.728 or g.2245.peg.500
   MetaNetX MNXR28718

60. isopentadecanoyl-CDPdiacylglycerolsn-glycerol-3-phosphate 3-phosphatidyltransferase (PGSAI15), EC 2.7.8.5
   CDP-1,2-diisopentadecanoylglycerol (13-methyl-tetradecanoyl, iso-C15) + Glycerol 3-phosphate → CMP + H+ + Phosphatidylglycerophosphate (13-methyltetradecanoyl, iso-C15)  (cytosol)
   Genes: g.2245.peg.500 or g.2245.peg.728
   MetaNetX MNXR28719

61. isohexadecanoyl-CDPdiacylglycerolsn-glycerol-3-phosphate 3-phosphatidyltransferase (PGSAI16), EC 2.7.8.5
   CDP-1,2-diisohexadecanoylglycerol (14-methyl-pentadecanoyl, iso-C16) + Glycerol 3-phosphate → CMP + H+ + Phosphatidylglycerophosphate (14-methylpentadecanoyl, iso-C16)  (cytosol)
   Genes: g.2245.peg.500 or g.2245.peg.728
   MetaNetX MNXR28721

62. isoheptadecanoyl-CDPdiacylglycerol-serine O-phosphatidyltransferase (PSSAI17), EC 2.7.8.8
   CDP-1,2-diisoheptadecanoylglycerol (15-methyl-hexadecanoyl, iso-C17) + L-serine → CMP + H+ + Phosphatidylserine (15-methyl-hexadecanoyl, iso-C17)  (cytosol)
   MetaNetX MNXR28683

63. isoheptadecanoyl-phosphatidylserine decarboxylase (PSDI17), EC 4.1.1.65
   H+ + Phosphatidylserine (15-methyl-hexadecanoyl, iso-C17) → CO2 + Phosphatidylethanolamine (15-methyl-hexadecanoyl, iso-C17)  (cytosol)
   MetaNetX MNXR28689

64. diacylglycerol kinase (n-C12:0) (DAGK120), EC 2.7.1.107
   1,2-Diacyl-sn-glycerol (didodecanoyl, n-C12:0) + ATP → ADP + H+ + 1,2-didodecanoyl-sn-glycerol 3-phosphate  (cytosol)
   Genes: g.2245.peg.416
   MetaNetX MNXR94179

65. CDP-diacylglycerol synthetase (n-C12:0) (DASYN120), EC 2.7.7.41
   CTP + H+ + 1,2-didodecanoyl-sn-glycerol 3-phosphate → CDP-1,2-didodecanoylglycerol + Diphosphate  (cytosol)
   Genes: g.2245.peg.503
   MetaNetX MNXR68647

66. diacylglycerol kinase (n-C14:0) (DAGK140), EC 2.7.1.107
   1,2-Diacyl-sn-glycerol (ditetradecanoyl, n-C14:0) + ATP → ADP + H+ + 1,2-ditetradecanoyl-sn-glycerol 3-phosphate  (cytosol)
   Genes: g.2245.peg.416
   MetaNetX MNXR94180

67. CDP-diacylglycerol synthetase (n-C14:0) (DASYN140), EC 2.7.7.41
   CTP + H+ + 1,2-ditetradecanoyl-sn-glycerol 3-phosphate → CDP-1,2-ditetradecanoylglycerol + Diphosphate  (cytosol)
   Genes: g.2245.peg.503
   MetaNetX MNXR82152

68. diacylglycerol kinase (n-C14:1) (DAGK141), EC 2.7.1.107
   1,2-Diacyl-sn-glycerol (ditetradec-7-enoyl, n-C14:1) + ATP → ADP + H+ + 1,2-ditetradec-7-enoyl-sn-glycerol 3-phosphate  (cytosol)
   Genes: g.2245.peg.416
   MetaNetX MNXR94181

69. CDP-diacylglycerol synthetase (n-C14:1) (DASYN141), EC 2.7.7.41
   CTP + H+ + 1,2-ditetradec-7-enoyl-sn-glycerol 3-phosphate → CDP-1,2-ditetradec-7-enoylglycerol + Diphosphate  (cytosol)
   Genes: g.2245.peg.503
   MetaNetX MNXR68649

70. diacylglycerol kinase (n-C16:0) (DAGK160), EC 2.7.1.107
   1,2-Diacyl-sn-glycerol (dihexadecanoyl, n-C16:0) + ATP → ADP + H+ + 1,2-dihexadecanoyl-sn-glycerol 3-phosphate  (cytosol)
   Genes: g.2245.peg.416
   MetaNetX MNXR82117

71. CDP-diacylglycerol synthetase (n-C16:0) (DASYN160), EC 2.7.7.41
   CTP + H+ + 1,2-dihexadecanoyl-sn-glycerol 3-phosphate → CDP-1,2-dihexadecanoylglycerol + Diphosphate  (cytosol)
   Genes: g.2245.peg.503
   MetaNetX MNXR82153

72. diacylglycerol kinase (n-C16:1) (DAGK161), EC 2.7.1.107
   1,2-Diacyl-sn-glycerol (dihexadec-9-enoyl, n-C16:1) + ATP → ADP + H+ + 1,2-dihexadec-9-enoyl-sn-glycerol 3-phosphate  (cytosol)
   Genes: g.2245.peg.416
   MetaNetX MNXR94182

73. CDP-diacylglycerol synthetase (n-C16:1) (DASYN161), EC 2.7.7.41
   CTP + H+ + 1,2-dihexadec-9-enoyl-sn-glycerol 3-phosphate → CDP-1,2-dihexadec-9-enoylglycerol + Diphosphate  (cytosol)
   Genes: g.2245.peg.503
   MetaNetX MNXR68652

74. diacylglycerol kinase (n-C18:0) (DAGK180), EC 2.7.1.107
   1,2-Diacyl-sn-glycerol (dioctadecanoyl, n-C18:0) + ATP → ADP + H+ + 1,2-dioctadecanoyl-sn-glycerol 3-phosphate  (cytosol)
   Genes: g.2245.peg.416
   MetaNetX MNXR94183

75. diacylglycerol kinase (n-C18:1) (DAGK181), EC 2.7.1.107
   1,2-Diacyl-sn-glycerol (dioctadec-11-enoyl, n-C18:1) + ATP → ADP + H+ + 1,2-dioctadec-11-enoyl-sn-glycerol 3-phosphate  (cytosol)
   Genes: g.2245.peg.416
   MetaNetX MNXR94184

76. CDP-diacylglycerol synthetase (n-C18:1) (DASYN181), EC 2.7.7.41
   CTP + H+ + 1,2-dioctadec-11-enoyl-sn-glycerol 3-phosphate → CDP-1,2-dioctadec-11-enoylglycerol + Diphosphate  (cytosol)
   Genes: g.2245.peg.503
   MetaNetX MNXR68654

77. Glycerophosphodiester Phosphodiesterase (Glycerophosphocholine) (GPDDA1), EC 3.1.4.2, 3.1.4.46
   sn-Glycero-3-phosphocholine + H2O → Choline + Glycerol 3-phosphate + H+  (cytosol)
   Genes: g.2245.peg.238
   Rhea 16064; KEGG R01030; MetaNetX MNXR100410

78. anteisoheptadecanoyl-Diacylglycerol kinase (IAHDGK), EC 2.7.1.107
   1,2-Dianteisoheptadecanoyl-sn-glycerol + ATP → ADP + H+ + 1,2-dianteisoheptadecanoyl-sn-glycerol 3-phosphate (14-methyl-hexadecanoyl, anteiso-C17)  (cytosol)
   Genes: g.2245.peg.416
   MetaNetX MNXR28711

79. anteisopentadecanoyl-Diacylglycerol kinase (IAPDGK), EC 2.7.1.107
   1,2-Dianteisopentadecanoyl-sn-glycerol + ATP → ADP + H+ + 1,2-dianteisopentadecanoyl-sn-glycerol 3-phosphate (12-methyl-tetradecanoyl, anteiso-C15)  (cytosol)
   Genes: g.2245.peg.416
   MetaNetX MNXR28714

80. anteisopentadecanoyl-phosphatidate cytidylyltransferase (DASYNAI15), EC 2.7.7.41
   CTP + H+ + 1,2-dianteisopentadecanoyl-sn-glycerol 3-phosphate (12-methyl-tetradecanoyl, anteiso-C15) → CDP-1,2-dianteisopentadecanoylglycerol (12-methyl-tetradecanoyl, anteiso-C15) + Diphosphate  (cytosol)
   Genes: g.2245.peg.503
   MetaNetX MNXR80505

81. isoheptadecanoyl-Diacylglycerol kinase (IHDGK), EC 2.7.1.107
   1,2-Diisoheptadecanoyl-sn-glycerol + ATP → ADP + H+ + 1,2-diisoheptadecanoyl-sn-glycerol 3-phosphate (15-methyl-hexadecanoyl, iso-C17)  (cytosol)
   Genes: g.2245.peg.416
   MetaNetX MNXR28710

82. isohexadecanoyl-Diacylglycerol kinase (IHXDGK), EC 2.7.1.107
   1,2-Diisohexadecanoyl-sn-glycerol + ATP → ADP + H+ + 1,2-diisohexadecanoyl-sn-glycerol 3-phosphate (14-methyl-pentadecanoyl, iso-C16)  (cytosol)
   Genes: g.2245.peg.416
   MetaNetX MNXR28715

83. isohexadecanoyl-phosphatidate cytidylyltransferase (DASYNI16), EC 2.7.7.41
   CTP + H+ + 1,2-diisohexadecanoyl-sn-glycerol 3-phosphate (14-methyl-pentadecanoyl, iso-C16) → CDP-1,2-diisohexadecanoylglycerol (14-methyl-pentadecanoyl, iso-C16) + Diphosphate  (cytosol)
   Genes: g.2245.peg.503
   MetaNetX MNXR80506

84. isopentadecanoyl-Diacylglycerol kinase (IPDGK), EC 2.7.1.107
   1,2-Diisopentadecanoyl-sn-glycerol + ATP → ADP + H+ + 1,2-diisopentadecanoyl-sn-glycerol 3-phosphate (13-methyl-tetradecanoyl, iso-C15)  (cytosol)
   Genes: g.2245.peg.416
   MetaNetX MNXR28713

85. isopentadecanoyl-phosphatidate cytidylyltransferase (DASYNI15), EC 2.7.7.41
   CTP + H+ + 1,2-diisopentadecanoyl-sn-glycerol 3-phosphate (13-methyl-tetradecanoyl, iso-C15) → CDP-1,2-diisopentadecanoylglycerol (13-methyl-tetradecanoyl, iso-C15) + Diphosphate  (cytosol)
   Genes: g.2245.peg.503
   MetaNetX MNXR80504

86. isotetradecanoyl-Diacylglycerol kinase (ITDGK), EC 2.7.1.107
   1,2-Diisotetradecanoyl-sn-glycerol + ATP → ADP + H+ + 1,2-diisotetradecanoyl-sn-glycerol 3-phosphate (12-methyl-tridecanoyl, iso-C14)  (cytosol)
   Genes: g.2245.peg.416
   MetaNetX MNXR28712

87. isotetradecanoyl-phosphatidate cytidylyltransferase (DASYNI14), EC 2.7.7.41
   CTP + H+ + 1,2-diisotetradecanoyl-sn-glycerol 3-phosphate (12-methyl-tridecanoyl, iso-C14) → CDP-1,2-diisotetradecanoylglycerol (12-methyl-tridecanoyl, iso-C14) + Diphosphate  (cytosol)
   Genes: g.2245.peg.503
   MetaNetX MNXR80503

88. Lysophospholipase L1 (2-acylglycerophosphoethanolamine, n-C12:0) (LPLIPAL1E120), EC 3.1.1.5
   1-Acyl-sn-glycero-3-phosphoethanolamine (n-C12:0) + H2O → laurate + sn-Glycero-3-phosphoethanolamine + H+  (cytosol)
   Genes: g.2245.peg.1449
   MetaNetX MNXR94194

89. Glycerophosphodiester phosphodiesterase (Glycerophosphoethanolamine) (GPDDA2), EC 3.1.4.46
   sn-Glycero-3-phosphoethanolamine + H2O → Ethanolamine + Glycerol 3-phosphate + H+  (cytosol)
   Genes: g.2245.peg.238
   MetaNetX MNXR2803

90. Lysophospholipase L1 (2-acylglycerophosphoethanolamine, n-C14:0) (LPLIPAL1E140), EC 3.1.1.5
   1-Acyl-sn-glycero-3-phosphoethanolamine (n-C14:0) + H2O → sn-Glycero-3-phosphoethanolamine + H+ + tetradecanoate (n-C14:0)  (cytosol)
   Genes: g.2245.peg.1449
   MetaNetX MNXR3277

91. Lysophospholipase L1 (2-acylglycerophosphoethanolamine, n-C14:1) (LPLIPAL1E141), EC 3.1.1.5
   1-Acyl-sn-glycero-3-phosphoethanolamine (n-C14:1) + H2O → sn-Glycero-3-phosphoethanolamine + H+ + tetradecenoate (n-C14:1)  (cytosol)
   Genes: g.2245.peg.1449
   MetaNetX MNXR94195

92. Lysophospholipase L1 (2-acylglycerophosphoethanolamine, n-C16:0) (LPLIPAL1E160), EC 3.1.1.5
   1-Acyl-sn-glycero-3-phosphoethanolamine (n-C16:0) + H2O → sn-Glycero-3-phosphoethanolamine + H+ + Hexadecanoate (n-C16:0)  (cytosol)
   Genes: g.2245.peg.1449
   MetaNetX MNXR3279

93. Lysophospholipase L1 (2-acylglycerophosphoethanolamine, n-C16:1) (LPLIPAL1E161), EC 3.1.1.5
   1-Acyl-sn-glycero-3-phosphoethanolamine (n-C16:1) + H2O → sn-Glycero-3-phosphoethanolamine + H+ + Hexadecenoate (n-C16:1)  (cytosol)
   Genes: g.2245.peg.1449
   MetaNetX MNXR94196

94. Lysophospholipase L1 (2-acylglycerophosphoethanolamine, n-C18:0) (LPLIPAL1E180), EC 3.1.1.5
   1-Acyl-sn-glycero-3-phosphoethanolamine (n-C18:0) + H2O → sn-Glycero-3-phosphoethanolamine + H+ + octadecanoate (n-C18:0)  (cytosol)
   Genes: g.2245.peg.1449
   MetaNetX MNXR80382

95. Lysophospholipase L1 (2-acylglycerophosphoethanolamine, n-C18:1) (LPLIPAL1E181), EC 3.1.1.5
   1-Acyl-sn-glycero-3-phosphoethanolamine (n-C18:1) + H2O → sn-Glycero-3-phosphoethanolamine + H+ + octadecenoate (n-C18:1)  (cytosol)
   Genes: g.2245.peg.1449
   MetaNetX MNXR80383

96. Lysophospholipase L1 (2-acylglycerophosphoglycerol, n-C12:0) (LPLIPAL1G120), EC 3.1.1.5
   1-Acyl-sn-glycero-3-phosphoglycerol (n-C12:0) + H2O → laurate + Glycerophosphoglycerol + H+  (cytosol)
   Genes: g.2245.peg.1449
   MetaNetX MNXR94197

97. Glycerophosphodiester phosphodiesterase (Glycerophosphoglycerol) (GPDDA4), EC 3.1.4.46
   Glycerophosphoglycerol + H2O → Glycerol 3-phosphate + Glycerol + H+  (cytosol)
   Genes: g.2245.peg.238
   MetaNetX MNXR69183

98. Lysophospholipase L1 (2-acylglycerophosphoglycerol, n-C14:0) (LPLIPAL1G140), EC 3.1.1.5
   1-Acyl-sn-glycero-3-phosphoglycerol (n-C14:0) + H2O → Glycerophosphoglycerol + H+ + tetradecanoate (n-C14:0)  (cytosol)
   Genes: g.2245.peg.1449
   MetaNetX MNXR94198

99. Lysophospholipase L1 (2-acylglycerophosphoglycerol, n-C14:1) (LPLIPAL1G141), EC 3.1.1.5
   1-Acyl-sn-glycero-3-phosphoglycerol (n-C14:1) + H2O → Glycerophosphoglycerol + H+ + tetradecenoate (n-C14:1)  (cytosol)
   Genes: g.2245.peg.1449
   MetaNetX MNXR94199

100. Lysophospholipase L1 (2-acylglycerophosphoglycerol, n-C16:0) (LPLIPAL1G160), EC 3.1.1.5
   1-Acyl-sn-glycero-3-phosphoglycerol (n-C16:0) + H2O → Glycerophosphoglycerol + H+ + Hexadecanoate (n-C16:0)  (cytosol)
   Genes: g.2245.peg.1449
   MetaNetX MNXR94200

101. Lysophospholipase L1 (2-acylglycerophosphoglycerol, n-C16:1) (LPLIPAL1G161), EC 3.1.1.5
   1-Acyl-sn-glycero-3-phosphoglycerol (n-C16:1) + H2O → Glycerophosphoglycerol + H+ + Hexadecenoate (n-C16:1)  (cytosol)
   Genes: g.2245.peg.1449
   MetaNetX MNXR94201

102. Lysophospholipase L1 (2-acylglycerophosphoglycerol, n-C18:0) (LPLIPAL1G180), EC 3.1.1.5
   1-Acyl-sn-glycero-3-phosphoglycerol (n-C18:0) + H2O → Glycerophosphoglycerol + H+ + octadecanoate (n-C18:0)  (cytosol)
   Genes: g.2245.peg.1449
   MetaNetX MNXR94202

103. Lysophospholipase L1 (2-acylglycerophosphoglycerol, n-C18:1) (LPLIPAL1G181), EC 3.1.1.5
   1-Acyl-sn-glycero-3-phosphoglycerol (n-C18:1) + H2O → Glycerophosphoglycerol + H+ + octadecenoate (n-C18:1)  (cytosol)
   Genes: g.2245.peg.1449
   MetaNetX MNXR69346

104. Lysophospholipase L2 (2-acylglycerophosphotidate, n-C12:0) (LPLIPAL2A120), EC 3.1.1.5
   2-dodecanoyl-sn-glycerol 3-phosphate + H2O → laurate + Glycerol 3-phosphate + 2 H+  (cytosol)
   Genes: g.2245.peg.1449
   MetaNetX MNXR69347

105. Lysophospholipase L2 (2-acylglycerophosphotidate, n-C14:0) (LPLIPAL2A140), EC 3.1.1.5
   2-tetradecanoyl-sn-glycerol 3-phosphate + H2O → Glycerol 3-phosphate + 2 H+ + tetradecanoate (n-C14:0)  (cytosol)
   Genes: g.2245.peg.1449
   MetaNetX MNXR69348

106. Lysophospholipase L2 (2-acylglycerophosphotidate, n-C14:1) (LPLIPAL2A141), EC 3.1.1.5
   2-tetradec-7-enoyl-sn-glycerol 3-phosphate + H2O → Glycerol 3-phosphate + 2 H+ + tetradecenoate (n-C14:1)  (cytosol)
   Genes: g.2245.peg.1449
   MetaNetX MNXR69349

107. Lysophospholipase L2 (2-acylglycerophosphotidate, n-C16:0) (LPLIPAL2A160), EC 3.1.1.5
   2-hexadecanoyl-sn-glycerol 3-phosphate + H2O → Glycerol 3-phosphate + 2 H+ + Hexadecanoate (n-C16:0)  (cytosol)
   Genes: g.2245.peg.1449
   MetaNetX MNXR83224

108. Lysophospholipase L2 (2-acylglycerophosphotidate, n-C16:1) (LPLIPAL2A161), EC 3.1.1.5
   2-hexadec-9-enoyl-sn-glycerol 3-phosphate + H2O → Glycerol 3-phosphate + 2 H+ + Hexadecenoate (n-C16:1)  (cytosol)
   Genes: g.2245.peg.1449
   MetaNetX MNXR80385

109. Lysophospholipase L2 (2-acylglycerophosphotidate, n-C18:0) (LPLIPAL2A180), EC 3.1.1.5
   2-octadecanoyl-sn-glycerol 3-phosphate + H2O → Glycerol 3-phosphate + 2 H+ + octadecanoate (n-C18:0)  (cytosol)
   Genes: g.2245.peg.1449
   MetaNetX MNXR83225

110. Lysophospholipase L2 (2-acylglycerophosphotidate, n-C18:1) (LPLIPAL2A181), EC 3.1.1.5
   2-octadec-11-enoyl-sn-glycerol 3-phosphate + H2O → Glycerol 3-phosphate + 2 H+ + octadecenoate (n-C18:1)  (cytosol)
   Genes: g.2245.peg.1449
   MetaNetX MNXR69352

111. Lysophospholipase L2 (2-acylglycerophosphoethanolamine, n-C12:0) (LPLIPAL2E120), EC 3.1.1.5
   2-Acyl-sn-glycero-3-phosphoethanolamine (n-C12:0) + H2O → laurate + sn-Glycero-3-phosphoethanolamine + H+  (cytosol)
   Genes: g.2245.peg.1449
   MetaNetX MNXR94217

112. Lysophospholipase L2 (2-acylglycerophosphoethanolamine, n-C14:0) (LPLIPAL2E140), EC 3.1.1.5
   2-Acyl-sn-glycero-3-phosphoethanolamine (n-C14:0) + H2O → sn-Glycero-3-phosphoethanolamine + H+ + tetradecanoate (n-C14:0)  (cytosol)
   Genes: g.2245.peg.1449
   MetaNetX MNXR3312

113. Lysophospholipase L2 (2-acylglycerophosphoethanolamine, n-C14:1) (LPLIPAL2E141), EC 3.1.1.5
   2-Acyl-sn-glycero-3-phosphoethanolamine (n-C14:1) + H2O → sn-Glycero-3-phosphoethanolamine + H+ + tetradecenoate (n-C14:1)  (cytosol)
   Genes: g.2245.peg.1449
   MetaNetX MNXR94218

114. Lysophospholipase L2 (2-acylglycerophosphoethanolamine, n-C16:0) (LPLIPAL2E160), EC 3.1.1.5
   2-Acyl-sn-glycero-3-phosphoethanolamine (n-C16:0) + H2O → sn-Glycero-3-phosphoethanolamine + H+ + Hexadecanoate (n-C16:0)  (cytosol)
   Genes: g.2245.peg.1449
   MetaNetX MNXR69370

115. Lysophospholipase L2 (2-acylglycerophosphoethanolamine, n-C16:1) (LPLIPAL2E161), EC 3.1.1.5
   2-Acyl-sn-glycero-3-phosphoethanolamine (n-C16:1) + H2O → sn-Glycero-3-phosphoethanolamine + H+ + Hexadecenoate (n-C16:1)  (cytosol)
   Genes: g.2245.peg.1449
   MetaNetX MNXR94219

116. Lysophospholipase L2 (2-acylglycerophosphoethanolamine, n-C18:0) (LPLIPAL2E180), EC 3.1.1.5
   2-Acyl-sn-glycero-3-phosphoethanolamine (n-C18:0) + H2O → sn-Glycero-3-phosphoethanolamine + H+ + octadecanoate (n-C18:0)  (cytosol)
   Genes: g.2245.peg.1449
   MetaNetX MNXR69371

117. Lysophospholipase L2 (2-acylglycerophosphoethanolamine, n-C18:1) (LPLIPAL2E181), EC 3.1.1.5
   2-Acyl-sn-glycero-3-phosphoethanolamine (n-C18:1) + H2O → sn-Glycero-3-phosphoethanolamine + H+ + octadecenoate (n-C18:1)  (cytosol)
   Genes: g.2245.peg.1449
   MetaNetX MNXR94220

118. Lysophospholipase L2 (2-acylglycerophosphoglycerol, n-C12:0) (LPLIPAL2G120), EC 3.1.1.5
   2-Acyl-sn-glycero-3-phosphoglycerol (n-C12:0) + H2O → laurate + Glycerophosphoglycerol + H+  (cytosol)
   Genes: g.2245.peg.1449
   MetaNetX MNXR94221

119. Lysophospholipase L2 (2-acylglycerophosphoglycerol, n-C14:0) (LPLIPAL2G140), EC 3.1.1.5
   2-Acyl-sn-glycero-3-phosphoglycerol (n-C14:0) + H2O → Glycerophosphoglycerol + H+ + tetradecanoate (n-C14:0)  (cytosol)
   Genes: g.2245.peg.1449
   MetaNetX MNXR94222

120. Lysophospholipase L2 (2-acylglycerophosphoglycerol, n-C14:1) (LPLIPAL2G141), EC 3.1.1.5
   2-Acyl-sn-glycero-3-phosphoglycerol (n-C14:1) + H2O → Glycerophosphoglycerol + H+ + tetradecenoate (n-C14:1)  (cytosol)
   Genes: g.2245.peg.1449
   MetaNetX MNXR94223

121. Lysophospholipase L2 (2-acylglycerophosphoglycerol, n-C16:0) (LPLIPAL2G160), EC 3.1.1.5
   2-Acyl-sn-glycero-3-phosphoglycerol (n-C16:0) + H2O → Glycerophosphoglycerol + H+ + Hexadecanoate (n-C16:0)  (cytosol)
   Genes: g.2245.peg.1449
   MetaNetX MNXR94224

122. Lysophospholipase L2 (2-acylglycerophosphoglycerol, n-C16:1) (LPLIPAL2G161), EC 3.1.1.5
   2-Acyl-sn-glycero-3-phosphoglycerol (n-C16:1) + H2O → Glycerophosphoglycerol + H+ + Hexadecenoate (n-C16:1)  (cytosol)
   Genes: g.2245.peg.1449
   MetaNetX MNXR94225

123. Lysophospholipase L2 (2-acylglycerophosphoglycerol, n-C18:0) (LPLIPAL2G180), EC 3.1.1.5
   2-Acyl-sn-glycero-3-phosphoglycerol (n-C18:0) + H2O → Glycerophosphoglycerol + H+ + octadecanoate (n-C18:0)  (cytosol)
   Genes: g.2245.peg.1449
   MetaNetX MNXR94226

124. Lysophospholipase L2 (2-acylglycerophosphoglycerol, n-C18:1) (LPLIPAL2G181), EC 3.1.1.5
   2-Acyl-sn-glycero-3-phosphoglycerol (n-C18:1) + H2O → Glycerophosphoglycerol + H+ + octadecenoate (n-C18:1)  (cytosol)
   Genes: g.2245.peg.1449
   MetaNetX MNXR94227

125. Phosphoethanolamine Cytidyltransferase (PETHCT), EC 2.7.7.14
   CTP + O-phosphonatoethanaminium(1-) + H+ → CDP-ethanolamine(1-) + Diphosphate  (cytosol)
   Genes: g.2245.peg.754
   Rhea 24595; KEGG R02038; MetaNetX MNXR102498

Genes: g.2245.peg.416, g.2245.peg.503, g.2245.peg.566, g.2245.peg.447, g.2245.peg.730, g.2245.peg.244, g.2245.peg.354, g.2245.peg.641, g.2245.peg.1088, g.2245.peg.721, g.2245.peg.663, g.2245.peg.1434, g.2245.peg.238, g.2245.peg.1449, g.2245.peg.754, g.2245.peg.728, g.2245.peg.500